# Antigen processing and presentation - Pan troglodytes (chimpanzee)
KEGG pathway ptr04612
Organism: Pan troglodytes (chimpanzee) (Eukaryotes > Animals > Mammals > Primates)
Projected from a reference pathway through KEGG orthologs, so not all of it need apply to this organism.
Class: Organismal Systems > Immune system

[Interactions and regulation (reference wiring, genes placed by orthology)]
* IFNG activates PSME1 group (PSME1, PSME2, PSME3, 461963 [PSME2]).
* TNF activates PSME1 group.
* TAPBP binds PATR-F group (PATR-F, PATR-A, PATR-B, PATR-E, PATR-AL, PATR-C, PATR-G, 100608458 [MHC1], 471948 [MHC1], 749652 [MHC1]) and TAP1/TAP2.
* PATR-F group changes state to PATR-F group.
* PATR-F group activates BV10-1 group (BV10-1, BV7-8, BV7-9, BV5-1, BV25-1, BV2, BV6-3, BV7-2, 743494 [TRAV], 100614611 [TRBV], 104007424 [TRBV]) and KLRD1 group (KLRD1, KLRC3, KLRC1, KLRC2, KLRC4, NKG2-C, KIR3DL5, KIR2DL6, KIR2DL1, KIR3DX1, KIR3DL1, KIR, KIR2DL4, KIR2DL3, 101058094 [KLRC1], 100608180 [KIR3DL], 107972950 [KIR3DL], 107969810 [KIR2DL5]).
* CD8A/CD8B binds PATR-F group.
* LGMN activates CD74.
* CD74 changes state to CD74.
* CTSB group (CTSB, CTSL, CTSS, 100614162 [CTSL], 129136133 [CTSL], 473484 [CTSL], 735477 [CTSL], 747824 [CTSL]) activates CD74.
* PATR-DMA group (PATR-DMA, 100610904 [MHC2], 100616520 [MHC2], 104006793 [MHC2], PATR-DMB, PATR-DRA, PATR-DRB5, PATR-DQB1, PATR-DPA1, PATR-DPB1, PATR-DQA1, PATR-DQA2, PATR-DOB, 471979 [MHC2]) activates CD74.
* CD4 binds PATR-DMA group.
* PATR-DMA group activates BV10-1 group.
* CIITA activates RFX5/RFXANK/RFXAP, CREB1 and NFYA/NFYB/NFYC.
* PATR-DMA group changes state to PATR-DMA group.

[Genes]
* CTSB (463993): cathepsin B [K01363; EC 3.4.22.1]
* 100614162: putative inactive cathepsin L-like protein CTSL3P [K01365; EC 3.4.22.15]
* 129136133: procathepsin L-like [K01365; EC 3.4.22.15]
* 473484: cathepsin L1 [K01365; EC 3.4.22.15]
* 735477: cathepsin L1-like [K01365; EC 3.4.22.15]
* CTSL (737449): procathepsin L [K01365; EC 3.4.22.15]
* 747824: LOW QUALITY PROTEIN: cathepsin L1-like [K01365; EC 3.4.22.15]
* CTSS (457277): cathepsin S [K01368; EC 3.4.22.27]
* LGMN (453118): legumain isoform X1 [K01369; EC 3.4.22.34]
* TNF (494186): tumor necrosis factor [K03156]
* 107973291: heat shock 70 kDa protein 1-like [K03283]
* HSPA6 (112205859): heat shock 70 kDa protein 6 [K03283]
* HSPA2 (450139): heat shock-related 70 kDa protein 2 [K03283, K26598]
* HSPA8 (451629): heat shock cognate 71 kDa protein [K03283]
* HSPA1L (471967): heat shock 70 kDa protein 1-like isoform X1 [K03283]
* 472599: LOW QUALITY PROTEIN: heat shock cognate 71 kDa protein-like [K03283]
* HSPA1B (745166): heat shock 70 kDa protein 1 [K03283]
* 748740: LOW QUALITY PROTEIN: heat shock 70 kDa protein 6 [K03283]
* 100608599: LOW QUALITY PROTEIN: heat shock protein HSP 90-alpha [K04079]
* 107968084: heat shock protein HSP 90-beta-like [K04079]
* HSP90AB1 (737497): heat shock protein HSP 90-beta [K04079]
* HSP90AA1 (743883): heat shock protein HSP 90-alpha [K04079]
* IFNG (449517): interferon gamma precursor [K04687]
* TAP1 (471978): antigen peptide transporter 1 [K05653; EC 7.4.2.14]
* TAP2 (746399): antigen peptide transporter 2 [K05654; EC 7.4.2.14]
* CREB1 (459901): cyclic AMP-responsive element-binding protein 1 isoform X1 [K05870]
* CD4 (450124): T-cell surface glycoprotein CD4 precursor [K06454]
* CD8A (735755): T-cell surface glycoprotein CD8 alpha chain isoform X1 [K06458]
* CD8B (470426): T-cell surface glycoprotein CD8 beta chain isoform X4 [K06459]
* CD74 (462191): CD74 molecule [K06505]
* KLRD1 (450156): killer cell lectin like receptor D1 [K06516]
* 101058094: killer cell lectin-like receptor subfamily C1 [K06541]
* KLRC3 (449624): killer cell lectin-like receptor subfamily C, member 3 [K06541, K24233]
* KLRC1 (450131): killer cell lectin like receptor C1 [K06541]
* KLRC2 (450132): killer cell lectin-like receptor subfamily C, member 2 [K06541, K24233]
* KLRC4 (450145): killer cell lectin-like receptor subfamily C, member 4 [K06541, K24234]
* PSME1 (452809): proteasome activator complex subunit 1 isoform X1 [K06696]
* 461963: proteasome activator subunit 2 (PA28 beta) [K06697]
* PSME2 (744802): proteasome activator complex subunit 2 isoform X1 [K06697]
* PSME3 (740582): proteasome activator complex subunit 3 [K06698]
* PATR-F (100169977): patr class I histocompatibility antigen, CH28 alpha chain precursor [K06751]
* 100608458: LOW QUALITY PROTEIN: HLA class I histocompatibility antigen, A-30 alpha chain-like [K06751]
* PATR-A (450151): major histocompatibility complex, class I, A-like [K06751]
* PATR-B (450202): CHLA class I histocompatibility antigen, B-2 alpha chain isoform X1 [K06751]
* PATR-E (462540): patr class I histocompatibility antigen, alpha chain E precursor [K06751]
* PATR-AL (463178): major histocompatibility complex, class I, AL precursor [K06751]
* 471948: LOW QUALITY PROTEIN: HLA class I histocompatibility antigen, A alpha chain [K06751]
* PATR-C (471962): patr class I histocompatibility antigen, C alpha chain isoform X4 [K06751]
* PATR-G (494187): class I histocompatibility antigen, alpha chain G precursor [K06751]
* 749652: patr class I histocompatibility antigen, A-108 alpha chain-like [K06751]
* PATR-A (750725): patr class I histocompatibility antigen, A-126 alpha chain precursor [K06751]
* PATR-DMA (100608816): HLA class II histocompatibility antigen, DM alpha chain isoform X1 [K06752]
* 100610904: HLA class II histocompatibility antigen, DP beta 1 chain-like isoform X3 [K06752]
* 100616520: HLA class II histocompatibility antigen, DQ beta 1 chain isoform X5 [K06752]
* 104006793: HLA class II histocompatibility antigen, DR beta 3 chain precursor [K06752]
* PATR-DMB (449592): major histocompatibility complex, class II, DM beta precursor [K06752]
* PATR-DRA (462591): major histocompatibility complex, class II, DR alpha precursor [K06752]
* PATR-DRB5 (462592): major histocompatibility complex, class II, DR beta 5 precursor [K06752]
* PATR-DQB1 (462594): major histocompatibility complex, class II, DQ beta 1 precursor [K06752]
* PATR-DPA1 (462598): HLA class II histocompatibility antigen, DP alpha 1 chain isoform X1 [K06752]
* PATR-DPB1 (462599): HLA class II histocompatibility antigen, DP beta 1 chain isoform X1 [K06752]
* PATR-DQA1 (471974): HLA class II histocompatibility antigen, DQ alpha 1 chain isoform X2 [K06752]
* PATR-DQA2 (471976): HLA class II histocompatibility antigen, DQ alpha 2 chain [K06752]
* PATR-DOB (471977): patr class II histocompatibility antigen, DO beta chain precursor [K06752]
* 471979: HLA class II histocompatibility antigen, DO alpha chain isoform X1 [K06752]
* KIR3DL5 (100125359): killer cell immunoglobulin-like receptor [K07980]
* KIR2DL6 (100125360): killer cell immunoglobulin-like receptor isoform X1 [K07980]
* KIR2DL1 (100125867): killer cell immunoglobulin-like receptor [K07980, K07981]
* 100608180: LOW QUALITY PROTEIN: killer cell immunoglobulin-like receptor 3DL3 [K07980]
* 107972950: putative killer cell immunoglobulin-like receptor like protein KIR3DP1 isoform X1 [K07980]
* KIR3DX1 (456289): killer cell immunoglobulin-like receptor, three domains, X1 [K07980]
* KIR3DL1 (456291): killer cell immunoglobulin-like receptor, three domains, long cytoplasmic tail, 1 [K07980]
* KIR (748992): killer cell immunoglobulin-like receptor 3DL3 [K07980, K07981]
* KIR2DL4 (450205): killer cell immunoglobulin-like receptor, two domains, long cytoplasmic tail, 4 [K07981, K24231]
* KIR2DL3 (750609): killer cell immunoglobulin-like receptor precursor [K07981]
* CANX (462330): calnexin isoform X2 [K08054]
* B2M (450170): beta-2-microglobulin precursor [K08055]
* 129138867: LOW QUALITY PROTEIN: protein disulfide-isomerase A3-like [K08056; EC 5.3.4.1]
* PDIA3 (742723): protein disulfide-isomerase A3 precursor [K08056; EC 5.3.4.1]
* CALR (455756): calreticulin [K08057]
* TAPBP (746814): TAP binding protein [K08058]
* IFI30 (748630): IFI30, lysosomal thiol reductase [K08059]
* CIITA (453914): class II major histocompatibility complex transactivator [K08060; EC 2.7.11.1]
* RFX5 (457292): regulatory factor X5 [K08061]
* RFXANK (455872): regulatory factor X associated ankyrin containing protein [K08062]
* RFXAP (100610983): regulatory factor X associated protein [K08063]
* NFYA (748395): nuclear transcription factor Y subunit alpha [K08064]
* NFYB (452191): nuclear transcription factor Y subunit beta isoform X1 [K08065]
* NFYC (456799): nuclear transcription factor Y subunit gamma [K08066]
* HSPA4 (462060): heat shock protein family A (Hsp70) member 4 [K09489]
* HSPA5 (464733): endoplasmic reticulum chaperone BiP [K09490; EC 5.6.1.10]
* 743494: T-cell receptor alpha chain V region RL-5 [K10784]
* BV10-1 (100613861): T-cell receptor beta chain V region C5 [K10785]
* 100614611: uncharacterized protein LOC100614611 [K10785]
* BV7-8 (100615500): T-cell receptor beta chain V region CTL-L17 [K10785]
* BV7-9 (100615597): T-cell receptor beta chain V region CTL-L17 [K10785]
* BV5-1 (101057236): T-cell receptor beta chain V region CTL-L17 [K10785]
* BV25-1 (101058202): T-cell receptor beta chain V region PHDS203 [K10785]
* 104007424: uncharacterized protein LOC104007424 [K10785]
* BV2 (472538): T-cell receptor beta chain V region CTL-L17 isoform X2 [K10785]
* BV6-3 (472543): T-cell receptor beta chain V region CTL-L17 [K10785]
* BV7-2 (743326): T-cell receptor beta chain V region CTL-L17 [K10785]
* 107969810: LOW QUALITY PROTEIN: killer cell immunoglobulin-like receptor 2DL5A [K24232]
* NKG2-C (107973221): NKG2-C type II integral membrane protein [K24233]
* TAPBPL (451781): tapasin-related protein [K28445]

[References]
* Trombetta ES and Mellman I. Cell biology of antigen processing in vitro and in vivo. Annu Rev Immunol 23:975-1028 (2005) doi:10.1146/annurev.immunol.22.012703.104538
* Inaba K and Inaba M. Antigen recognition and presentation by dendritic cells. Int J Hematol 81:181-7 (2005) doi:10.1532/IJH97.04200
* Heath WR and Carbone FR. Cross-presentation in viral immunity and self-tolerance. Nat Rev Immunol 1:126-34 (2001) doi:10.1038/35100512
* Abele R and Tampe R. The ABCs of immunology: structure and function of TAP, the transporter associated with antigen processing. Physiology (Bethesda) 19:216-24 (2004) doi:10.1152/physiol.00002.2004
* Reith W et al. Regulation of MHC class II gene expression by the class II transactivator. Nat Rev Immunol 5:793-806 (2005) doi:10.1038/nri1708
* Honey K and Rudensky AY. Lysosomal cysteine proteases regulate antigen presentation. Nat Rev Immunol 3:472-82 (2003) doi:10.1038/nri1110
* Sercarz EE and Maverakis E. Mhc-guided processing: binding of large antigen fragments. Nat Rev Immunol 3:621-9 (2003) doi:10.1038/nri1149
* Ackerman AL and Cresswell P. Cellular mechanisms governing cross-presentation of exogenous antigens. Nat Immunol 5:678-84 (2004) doi:10.1038/ni1082
* Cresswell P et al. Mechanisms of MHC class I-restricted antigen processing and cross-presentation. Immunol Rev 207:145-57 (2005) doi:10.1111/j.0105-2896.2005.00316.x
* Zika E and Ting JP. Epigenetic control of MHC-II: interplay between CIITA and histone-modifying enzymes. Curr Opin Immunol 17:58-64 (2005) doi:10.1016/j.coi.2004.11.008
* Reith W and Mach B. The bare lymphocyte syndrome and the regulation of MHC expression. Annu Rev Immunol 19:331-73 (2001) doi:10.1146/annurev.immunol.19.1.331
* Lizee G et al. Tails of wonder: endocytic-sorting motifs key for exogenous antigen presentation. Trends Immunol 26:141-9 (2005) doi:10.1016/j.it.2005.01.005
* Watts C. The exogenous pathway for antigen presentation on major histocompatibility complex class II and CD1 molecules. Nat Immunol 5:685-92 (2004) doi:10.1038/ni1088
* Kaufmann SH and Schaible UE. Antigen presentation and recognition in bacterial infections. Curr Opin Immunol 17:79-87 (2005) doi:10.1016/j.coi.2004.12.004
* Groettrup M et al. Proteasomes in immune cells: more than peptide producers? Nat Rev Immunol 10:73-8 (2010) doi:10.1038/nri2687
